One subsystem of phaeogem Aureococcus anophagefferens, a genome-scale metabolic model of Aureococcus anophagefferens: 3 reactions and 3 genes.

1. RXN-17887
   a [protein] 3-nitrosothio-L-alanine + glutathione <-> a [protein]-L-cysteine + S-nitrosoglutathione  (cytosol)

2. RXN-17884
   S-nitrosoglutathione + NADH + H+ -> S-(hydroxysulfenamide)glutathione + NAD+  (cytosol)
   Genes: (EGB06272 and EGB11115) or (EGB08687)

3. RXN-17886
   S-(hydroxysulfenamide)glutathione + glutathione -> glutathione disulfide + hydroxylamine  (cytosol)

Genes: EGB06272, EGB11115, EGB08687

Subsystem: protein S-nitrosylation and denitrosylation